A KEGG organism pathway
Organism: Fusarium pseudograminearum (Eukaryotes > Fungi > Ascomycetes > Sordariomycetes)
Projected from a reference pathway through KEGG orthologs, so not all of it need apply to this organism.

## Reaction sequence 1 (genes listed for only part of it)
Step 1: D-Glucose 1-phosphate => UDP-glucose. UTP + D-Glucose 1-phosphate <=> Diphosphate + UDP-glucose (R00289, EC 2.7.7.9). Catalysed by UTP--glucose-1-phosphate uridylyltransferase: FPSE_04429.
Step 2: UDP-glucose => Amylose. UDP-glucose + Amylose <=> UDP + Amylose (R00292, EC 2.4.1.11). Catalysed by glycogen synthase: FPSE_11843; glycogenin: FPSE_05397.
Step 3: From the substrate of step 1: D-Glucose 1-phosphate => ADP-glucose. Reaction R00948. No gene is listed for this step.
Step 4: ADP-glucose => Amylose. Reaction R02421. No gene is listed for this step.
Step 5: Amylose <=> Starch (R02110, EC 2.4.1.18). Catalysed by 1,4-alpha-glucan branching enzyme: FPSE_04834.

## Reaction sequence 2
Step 1: Starch => D-Glucose 1-phosphate. Starch + Orthophosphate <=> Amylose + D-Glucose 1-phosphate (R02111, EC 2.4.1.1). Catalysed by glycogen phosphorylase: FPSE_05893; glycogen debranching enzyme: FPSE_04308.
Step 2: D-Glucose 1-phosphate <=> D-Glucose 6-phosphate (R08639, EC 5.4.2.2). Catalysed by phosphoglucomutase: FPSE_00049.

## Further reactions
D-Glucose => D-Glucose 6-phosphate. ATP + D-Glucose <=> ADP + D-Glucose 6-phosphate (R00299, EC 2.7.1.1). Catalysed by hexokinase: FPSE_02221, FPSE_04405, FPSE_07065, FPSE_09016, FPSE_10039.
alpha,alpha-Trehalose => D-Glucose. alpha,alpha-Trehalose + H2O <=> 2 D-Glucose (R00010, EC 3.2.1.28). Catalysed by alpha,alpha-trehalase: FPSE_01423, FPSE_06215.
D-Glucose 6-phosphate <=> D-Fructose 6-phosphate (R00771, EC 5.3.1.9). Catalysed by glucose-6-phosphate isomerase: FPSE_05814.
UDP-glucose + D-Glucose 6-phosphate => alpha,alpha'-Trehalose 6-phosphate. UDP-glucose + alpha-D-Glucose 6-phosphate <=> UDP + alpha,alpha'-Trehalose 6-phosphate (R02737, EC 2.4.1.15). Catalysed by trehalose 6-phosphate synthase: FPSE_04203; trehalose 6-phosphate synthase/phosphatase: TPS2 (FPSE_04463).
alpha,alpha'-Trehalose 6-phosphate => alpha,alpha-Trehalose. alpha,alpha'-Trehalose 6-phosphate + H2O <=> alpha,alpha-Trehalose + Orthophosphate (R02778, EC 3.1.3.12). Catalysed by trehalose 6-phosphate synthase/phosphatase: TPS2.
Cellulose => Cellobiose. Cellulose + H2O <=> Cellulose + Cellobiose (R02886, EC 3.2.1.91). Catalysed by cellulose 1,4-beta-cellobiosidase: FPSE_03138; cellulose 1,4-beta-cellobiosidase: FPSE_01906.
Cellobiose => D-Glucose. Cellobiose + H2O <=> 2 D-Glucose (R00306, EC 3.2.1.21). Catalysed by beta-glucosidase: FPSE_01104, FPSE_04163; beta-glucosidase: FPSE_00340, FPSE_00715, FPSE_01649, FPSE_02085, FPSE_03936, FPSE_03969, FPSE_05480, FPSE_06020, FPSE_06620, FPSE_06829, FPSE_06908, FPSE_08129, FPSE_08171, FPSE_08392, FPSE_09249, FPSE_10631, FPSE_10813, FPSE_10929.
Cellulose => Cellodextrin. Cellulose + H2O <=> Cellulose + Cellodextrin (R11307, EC 3.2.1.4). Catalysed by endoglucanase: FPSE_04433, FPSE_04581, FPSE_07005; cellulase: FPSE_09557.
Cellodextrin => Cellobiose + D-Glucose. Cellodextrin + (n-2) H2O <=> (n-2) D-Glucose + Cellobiose (R02887, EC 3.2.1.21). Catalysed by beta-glucosidase: FPSE_01104, FPSE_04163; beta-glucosidase: FPSE_00340, FPSE_00715, FPSE_01649, FPSE_02085, FPSE_03936, FPSE_03969, FPSE_05480, FPSE_06020, FPSE_06620, FPSE_06829, FPSE_06908, FPSE_08129, FPSE_08171, FPSE_08392, FPSE_09249, FPSE_10631, FPSE_10813, FPSE_10929.
Cellodextrin <=> Cellobiose (R11308, EC 3.2.1.4, 3.2.1.91). Catalysed by endoglucanase: FPSE_04433, FPSE_04581, FPSE_07005; cellulose 1,4-beta-cellobiosidase: FPSE_03138; cellulase: FPSE_09557; cellulose 1,4-beta-cellobiosidase: FPSE_01906.
ADP-glucose => D-Glucose 1-phosphate. ADP-glucose + H2O <=> AMP + D-Glucose 1-phosphate (R00951, EC 3.6.1.21). Catalysed by ADP-sugar diphosphatase: FPSE_06923.
Starch => D-Glucose. Starch + H2O <=> D-Glucose + Starch (R01790, EC 3.2.1.3). Catalysed by glucoamylase: FPSE_00991, FPSE_05684.
Starch <=> Dextrin + Maltose (R02112, EC 3.2.1.1). Catalysed by alpha-amylase: FPSE_06640.
Maltose => D-Glucose. Maltose + H2O <=> 2 D-Glucose (R00028, EC 3.2.1.20). Catalysed by alpha-glucosidase: FPSE_06071, FPSE_10272.
Dextrin => D-Glucose. Dextrin + H2O <=> D-Glucose + Dextrin (R01791, EC 3.2.1.10, 3.2.1.3). Catalysed by glucoamylase: FPSE_00991, FPSE_05684; oligo-1,6-glucosidase: FPSE_05690, FPSE_06584, FPSE_07368.
Maltodextrin => Maltose. Maltodextrin + H2O <=> Maltose (R11262, EC 3.2.1.1). Catalysed by alpha-amylase: FPSE_06640.
Sucrose => D-Glucose + D-Fructose. Sucrose + H2O <=> D-Fructose + D-Glucose (R00801, EC 3.2.1.10, 3.2.1.20, 3.2.1.26). Catalysed by oligo-1,6-glucosidase: FPSE_05690, FPSE_06584, FPSE_07368; alpha-glucosidase: FPSE_06071, FPSE_10272; beta-fructofuranosidase: FPSE_03784, FPSE_05158, FPSE_08448, FPSE_11936.
D-Fructose => D-Fructose 6-phosphate. ATP + D-Fructose <=> ADP + D-Fructose 6-phosphate (R00760, EC 2.7.1.1). Catalysed by hexokinase: FPSE_02221, FPSE_04405, FPSE_07065, FPSE_09016, FPSE_10039.
Sucrose 6-phosphate => D-Fructose + D-Glucose 6-phosphate. Sucrose 6-phosphate + H2O <=> D-Fructose + D-Glucose 6-phosphate (R03921, EC 3.2.1.26). Catalysed by beta-fructofuranosidase: FPSE_03784, FPSE_05158, FPSE_08448, FPSE_11936.
Isomaltose => D-Glucose. Isomaltose + H2O <=> alpha-D-Glucose + D-Glucose (R01718, EC 3.2.1.10). Catalysed by oligo-1,6-glucosidase: FPSE_05690, FPSE_06584, FPSE_07368.
Levan <=> Levanbiose (R11311, EC 3.2.1.65). Catalysed by levanase: FPSE_08193.
UDP-glucose => 1,3-beta-D-Glucan. UDP-glucose + 1,3-beta-D-Glucan <=> UDP + 1,3-beta-D-Glucan (R03118, EC 2.4.1.34). Catalysed by 1,3-beta-glucan synthase: FPSE_10797.
1,3-beta-D-Glucan => D-Glucose. 1,3-beta-D-Glucan + H2O <=> D-Glucose + 1,3-beta-D-Glucan (R00308, EC 3.2.1.39, 3.2.1.58). Catalysed by glucan endo-1,3-beta-D-glucosidase: FPSE_05076, FPSE_07201; glucan 1,3-beta-glucosidase: FPSE_01635, FPSE_06033, FPSE_07985, FPSE_12168.
beta-D-Glucoside => D-Glucose. beta-D-Glucoside + H2O <=> D-Glucose + ROH (R03527, EC 3.2.1.21). Catalysed by beta-glucosidase: FPSE_01104, FPSE_04163; beta-glucosidase: FPSE_00340, FPSE_00715, FPSE_01649, FPSE_02085, FPSE_03936, FPSE_03969, FPSE_05480, FPSE_06020, FPSE_06620, FPSE_06829, FPSE_06908, FPSE_08129, FPSE_08171, FPSE_08392, FPSE_09249, FPSE_10631, FPSE_10813, FPSE_10929.

## Other genes on the map
FPSE_06299: hypothetical protein [K22337]

This pathway is Starch and sucrose metabolism - Fusarium pseudograminearum.
KEGG pathway fpu00500
Class: Metabolism > Carbohydrate metabolism

## Modules complete in this genome
Glycogen degradation, glycogen => glucose-6P (M00855)
Glycogen biosynthesis, glucose-1P => glycogen/starch (M00854)
